Coenzyme F420 biosynthesis in Actinotalea ferrariae CF5-4

Class: Cofactor biosynthesis. Proteins placed by automatic annotation (unreviewed entries).

Member: phosphoenolpyruvate guanylyltransferase (EC 2.7.7.105). Genes: fbiD (N866_06760, A0A021VNA1)
  phosphoenolpyruvate + GTP + H(+) = enolpyruvoyl-2-diphospho-5'-guanosine + diphosphate [RHEA:30519]
